A KEGG organism pathway
Organism: Kutzneria buriramensis (Prokaryotes > Bacteria > Actinomycetota > Kutzneria)
Genes are placed on KEGG's reference pathway by orthology. The organism may not use every step.
Only part of this genome's gene assignments is listed here.

Reaction sequence 1:
1) 3-Phospho-D-glycerate <=> 3-Phosphonooxypyruvate. 3-Phospho-D-glycerate + NAD+ <=> 3-Phosphonooxypyruvate + NADH + H+ (R01513, EC 1.1.1.95). Catalysed by D-3-phosphoglycerate dehydrogenase / 2-oxoglutarate reductase: serA (Q4V65_32840).
2) 3-Phosphonooxypyruvate <=> O-Phospho-L-serine. O-Phospho-L-serine + 2-Oxoglutarate <=> 3-Phosphonooxypyruvate + L-Glutamate (R04173, EC 2.6.1.52). Catalysed by phosphoserine aminotransferase: serC (Q4V65_22975).
3) O-Phospho-L-serine => L-Serine. O-Phospho-L-serine + H2O <=> L-Serine + Orthophosphate (R00582, EC 3.1.3.3). Catalysed by phosphoserine phosphatase: serB (Q4V65_18175).

Reaction sequence 2:
1) Glycine + Lipoylprotein <=> [Protein]-S8-aminomethyldihydrolipoyllysine + CO2 (R03425, EC 1.4.4.2). Catalysed by glycine cleavage system P protein (glycine dehydrogenase): gcvP (Q4V65_07100).
2) [Protein]-S8-aminomethyldihydrolipoyllysine + Tetrahydrofolate <=> Dihydrolipoylprotein + 5,10-Methylenetetrahydrofolate + Ammonia (R04125, EC 2.1.2.10). Catalysed by glycine cleavage system T protein (aminomethyltransferase): gcvT (Q4V65_29695).
3) Dihydrolipoylprotein => Lipoylprotein. Dihydrolipoylprotein + NAD+ <=> Lipoylprotein + NADH + H+ (R03815, EC 1.8.1.4). Catalysed by dihydrolipoyl dehydrogenase: lpdA (Q4V65_14925), lpdA (Q4V65_16475).
4) From the substrate of step 2: Glycine + Tetrahydrofolate => Ammonia + 5,10-Methylenetetrahydrofolate. Glycine + Tetrahydrofolate + NAD+ <=> 5,10-Methylenetetrahydrofolate + Ammonia + CO2 + NADH + H+ (R01221, EC 1.4.1.27). Catalysed by glycine cleavage system P protein (glycine dehydrogenase): gcvP; dihydrolipoyl dehydrogenase: lpdA; glycine cleavage system T protein (aminomethyltransferase): gcvT; glycine cleavage system H protein: gcvH (Q4V65_07130), gcvH (Q4V65_29690).

Further reactions:
* L-Homoserine => O-Phospho-L-homoserine. ATP + L-Homoserine <=> ADP + O-Phospho-L-homoserine (R01771, EC 2.7.1.39). Catalysed by homoserine kinase: thrB (Q4V65_31805).
* O-Phospho-L-homoserine => L-Threonine. O-Phospho-L-homoserine + H2O <=> L-Threonine + Orthophosphate (R01466, EC 4.2.3.1). Catalysed by threonine synthase: thrC (Q4V65_16015).
* Glycine <=> L-Serine. 5,10-Methylenetetrahydrofolate + Glycine + H2O <=> Tetrahydrofolate + L-Serine (R00945, EC 2.1.2.1). Catalysed by glycine hydroxymethyltransferase: glyA (Q4V65_09240), glyA (Q4V65_29685).
* L-Serine => Pyruvate. L-Serine <=> Pyruvate + Ammonia (R00220, EC 4.3.1.19). Catalysed by threonine dehydratase: ilvA (Q4V65_21755).
* L-Cystathionine <=> L-Cysteine. L-Cystathionine + H2O <=> L-Cysteine + Ammonia + 2-Oxobutanoate (R01001, EC 4.4.1.1). Catalysed by cystathionine gamma-lyase: Q4V65_32940.
* Choline => Betaine aldehyde. Choline + Acceptor <=> Betaine aldehyde + Reduced acceptor (R01025, EC 1.1.99.1). Catalysed by choline dehydrogenase: betA (Q4V65_43585).
* L-Threonine => 2-Oxobutanoate. L-Threonine <=> 2-Oxobutanoate + Ammonia (R00996, EC 4.3.1.19). Catalysed by threonine dehydratase: ilvA.
* L-Threonine => L-2-Amino-3-oxobutanoic acid. L-Threonine + NAD+ <=> L-2-Amino-3-oxobutanoic acid + NADH + H+ (R01465, EC 1.1.1.103). Catalysed by threonine 3-dehydrogenase: tdh (Q4V65_23715).
* L-Serine => Phosphatidylserine. CDP-diacylglycerol + L-Serine <=> CMP + Phosphatidylserine (R01800, EC 2.7.8.8). Catalysed by CDP-diacylglycerol---serine O-phosphatidyltransferase: pssA (Q4V65_23390).
* L-Serine => L-Tryptophan. L-Serine + Indoleglycerol phosphate <=> L-Tryptophan + D-Glyceraldehyde 3-phosphate + H2O (R02722, EC 4.2.1.20). Catalysed by tryptophan synthase alpha chain: trpA (Q4V65_08285), trpA (Q4V65_34680).
* 2-Phospho-D-glycerate <=> 3-Phospho-D-glycerate (R01518, EC 5.4.2.11). Catalysed by 2,3-bisphosphoglycerate-dependent phosphoglycerate mutase: Q4V65_35405.

This pathway is Glycine, serine and threonine metabolism - Kutzneria buriramensis.
KEGG pathway kbr00260
Class: Metabolism > Amino acid metabolism

Modules complete in this genome:
* Serine biosynthesis, glycerate-3P => serine (M00020)
* Glycine cleavage system (M00621)
